ecModel (Yeast-Species-GEMs, ec_Schizosaccharomyces_pombe_GEM): Monobactam biosynthesis
Organism: Schizosaccharomyces pombe
3 reactions and 3 genes.

1. aspartate kinase (No1)
   ATP + L-aspartate + 1.2237e-06 prot_O60163 => 4-phospho-L-aspartate + ADP  (cytoplasm)
   Genes: HOM3

2. aspartate-semialdehyde dehydrogenase (No1)
   4-phospho-L-aspartate + H+ + NADPH + 0.0023148 prot_P78780 => L-aspartate 4-semialdehyde + NADP(+) + phosphate  (cytoplasm)
   Genes: HOM2

3. sulfate adenylyltransferase (No1)
   ATP + H+ + sulphate + 1.1384e-05 prot_P78937 => 5'-adenylyl sulfate + diphosphate  (cytoplasm)
   Genes: MET3